Folate transport and metabolism - Candidatus Mycobacterium methanotrophicum
KEGG pathway mmeh04981
Organism: Candidatus Mycobacterium methanotrophicum (Prokaryotes > Bacteria > Actinomycetota > Mycobacterium)
Projected from a reference pathway through KEGG orthologs, so not all of it need apply to this organism.
Only part of this genome's gene assignments is listed here.
Class: Organismal Systems > Digestive system

[Genes]
  mmuM (M5I08_11110): homocysteine S-methyltransferase [K00547; EC 2.1.1.10]
  metH (M5I08_13155): 5-methyltetrahydrofolate--homocysteine methyltransferase [K00548; EC 2.1.1.13]
